A KEGG organism pathway
Organism: Pyricularia oryzae (Eukaryotes > Fungi > Ascomycetes > Sordariomycetes)
Derived from the reference map by orthology, which does not show that the pathway is active here.

Interactions and regulation (reference wiring, genes placed by orthology)
  Key: -> activation, -| inhibition, => induced expression, =| repressed expression, --- binding, -+- dissociation, ..> indirect effect, -/- lost interaction, ... state change.
  MGG_12614 [VAMP4] -> MGG_04090 [STX1B_2_3]/MGG_00978 [STX1B_2_3]
  MGG_12614 [VAMP4] -> the complex of MGG_06883 [STX16] + MGG_01124 [VTI1]
  MGG_06125 [YKT6] -> the complex of MGG_01124 [VTI1] + MGG_06521 [STX8]/MGG_05428 [VAM7]
  MGG_07189 [BET1]/MGG_04953 [BET1] -> the complex of MGG_04050 [SEC22] + MGG_09346 [GOSR2] + MGG_02920 [STX5]
  MGG_04050 [SEC22] -> MGG_01600 [SEC20]

Genes
  MGG_04090: SNARE protein [K08486]
  MGG_00978: hypothetical protein [K08486]
  MGG_06883: t-SNARE [K08489]
  MGG_02920: integral membrane protein sed5 [K08490]
  MGG_01124: vesicle transport V-SNARE protein vti1 [K08493]
  MGG_04454: transporter GOS1 [K08495]
  MGG_09346: transporter BOS1 [K08496]
  MGG_01600: Sec20 domain-containing protein [K08497]
  MGG_06521: V-SNARE [K08501]
  MGG_05428: V-SNARE [K08502]
  MGG_07189: V-SNARE [K08504]
  MGG_04953: hypothetical protein [K08504]
  MGG_12614: hypothetical protein [K08513]
  MGG_01681: vesicle-associated membrane protein 725 [K08515]
  MGG_06125: SNARE Ykt6 [K08516]
  MGG_04050: protein transporter SEC22 [K08517]

Name of this pathway: SNARE interactions in vesicular transport - Pyricularia oryzae
KEGG pathway mgr04130
Class: Genetic Information Processing > Folding, sorting and degradation
